Biosynthesis of vancomycin group antibiotics in Vibrio sp. EJY3
Subsystem of Path2Models BMID000000140908, a genome-scale metabolic model of Vibrio sp. EJY3. It holds 1 reaction and 2 genes.
The model assigns no subsystems; reactions are grouped by the KEGG pathway of their KEGG reaction, so a group may be only a fragment of its pathway. Arrows are two-way because the pipeline did not curate directions.

reaction | equation | compartment | EC | gene rule | PMID
dTDPglucose 4,6-hydro-lyase | H2O + dTDP-4-dehydro-6-deoxy-alpha-D-glucose <=> dTDP-alpha-D-glucose | intracellular | 4.2.1.46 | VEJY3_00995 or MetaCyc_GJV8_211_MONOMER | -

Genes: VEJY3_00995, MetaCyc_GJV8_211_MONOMER